Lysine biosynthesis in Patulibacter minatonensis DSM 18081
Subsystem of EMBL GEMs Patulibacter minatonensis DSM 18081, a genome-scale metabolic model of Patulibacter minatonensis DSM 18081. It holds 3 reactions and 2 genes.
The model file names no subsystems; reactions are grouped by the subsystem or pathway that their identifiers have in BiGG, VMH, KEGG or MetaCyc, so a group may be only a fragment of its pathway.

1. L-2,3,4,5-tetrahydrodipicolinate N2-acetyltransferase, EC 2.3.1.89
   Acetyl-CoA + H2O + 2,3,4,5-Tetrahydrodipicolinate -> CoA + N-Acetyl-L-2-amino-6-oxopimelate  (cytosol)
   Genes: WP_026909759.1

2. E N-acetyl-L,L-diaminopimelate aminotransferase, EC 2.6.1.-
   L-Glutamate + N-Acetyl-L-2-amino-6-oxopimelate <-> 2-Oxoglutarate + N6-Acetyl-LL-2,6-diaminoheptanedioate  (cytosol)
   Genes: WP_026912282.1

3. N-acetyl-L,L-diaminopimelate deacetylase, EC 3.5.1.47
   H2O + N6-Acetyl-LL-2,6-diaminoheptanedioate <-> LL-2,6-Diaminoheptanedioate + Acetate  (cytosol)